Selenocysteinyl-tRNA(Sec) biosynthesis in [Clostridium] scindens ATCC 35704

Class: Aminoacyl-tRNA biosynthesis. Proteins placed by automatic annotation (unreviewed entries).

Sub-pathway: selenocysteinyl-tRNA(Sec) from L-seryl-tRNA(Sec) (bacterial route)
Step 1 of 1: L-seryl-tRNA(Sec) selenium transferase (EC 2.9.1.1). Genes: selA (HDCHBGLK_00553, B0NFK1)
  L-seryl-tRNA(Sec) + selenophosphate + H(+) = L-selenocysteinyl-tRNA(Sec) + phosphate [RHEA:22728]
